# Arginine and proline metabolism - Pseudomonas mediterranea
KEGG pathway pmed00330
Organism: Pseudomonas mediterranea (Prokaryotes > Bacteria > other Gammaproteobacteria > Pseudomonas)
Genes are placed on KEGG's reference pathway by orthology. The organism may not use every step.
Class: Metabolism > Amino acid metabolism

Proline biosynthesis, glutamate => proline (module M00015, complete in this genome):
1) L-Glutamate => L-Glutamyl 5-phosphate. ATP + L-Glutamate <=> ADP + L-Glutamyl 5-phosphate (R00239, EC 2.7.2.11). Catalysed by glutamate 5-kinase: E3Z27_24215.
2) L-Glutamyl 5-phosphate => L-Glutamate 5-semialdehyde. L-Glutamate 5-semialdehyde + Orthophosphate + NADP+ <=> L-Glutamyl 5-phosphate + NADPH + H+ (R03313, EC 1.2.1.41). Catalysed by glutamate-5-semialdehyde dehydrogenase: E3Z27_24750.
3) L-Glutamate 5-semialdehyde <=> (S)-1-Pyrroline-5-carboxylate. L-Glutamate 5-semialdehyde <=> (S)-1-Pyrroline-5-carboxylate + H2O (R03314). Non-enzymatic.
4) (S)-1-Pyrroline-5-carboxylate <=> L-Proline. L-Proline + NADP+ <=> (S)-1-Pyrroline-5-carboxylate + NADPH + H+ (R01251, EC 1.5.1.2). Catalysed by pyrroline-5-carboxylate reductase: E3Z27_17960, E3Z27_26610.

Proline degradation, proline => glutamate (module M00970, complete in this genome):
1) L-Proline => (S)-1-Pyrroline-5-carboxylate. L-Proline + Quinone <=> (S)-1-Pyrroline-5-carboxylate + Hydroquinone (R01253, EC 1.5.5.2). Catalysed by proline dehydrogenase: E3Z27_03430; RHH-type transcriptional regulator, proline utilization regulon repressor / proline dehydrogenase / delta 1-pyrroline-5-carboxylate dehydrogenase: putA (E3Z27_02325).
2) (S)-1-Pyrroline-5-carboxylate <=> L-Glutamate 5-semialdehyde. L-Glutamate 5-semialdehyde <=> (S)-1-Pyrroline-5-carboxylate + H2O (R03314). Non-enzymatic.
3) L-Glutamate 5-semialdehyde => L-Glutamate. L-Glutamate 5-semialdehyde + NADP+ + H2O <=> L-Glutamate + NADPH + H+ (R13148, EC 1.2.1.88). Catalysed by RHH-type transcriptional regulator, proline utilization regulon repressor / proline dehydrogenase / delta 1-pyrroline-5-carboxylate dehydrogenase: putA.

Arginine succinyltransferase pathway, arginine => glutamate (module M00879, partly present):
1) L-Arginine => N2-Succinyl-L-arginine. Succinyl-CoA + L-Arginine <=> CoA + N2-Succinyl-L-arginine (R00832, EC 2.3.1.109). Catalysed by arginine N-succinyltransferase: E3Z27_09930, astA (E3Z27_21730), aruF (E3Z27_21735).
2) N2-Succinyl-L-arginine => N2-Succinyl-L-ornithine. N2-Succinyl-L-arginine + 2 H2O <=> N2-Succinyl-L-ornithine + CO2 + 2 Ammonia (R04189, EC 3.5.3.23). Catalysed by succinylarginine dihydrolase: astB (E3Z27_21720).
3) N2-Succinyl-L-ornithine => N-Succinyl-L-glutamate 5-semialdehyde. N2-Succinyl-L-ornithine + 2-Oxoglutarate <=> N-Succinyl-L-glutamate 5-semialdehyde + L-Glutamate (R04217, EC 2.6.1.81). Catalysed by succinylornithine aminotransferase: astC (E3Z27_21740).
4) N-Succinyl-L-glutamate 5-semialdehyde => N-Succinyl-L-glutamate. Reaction R05049. No gene is listed for this step.
5) N-Succinyl-L-glutamate => L-Glutamate. N-Succinyl-L-glutamate + H2O <=> L-Glutamate + Succinate (R00411, EC 3.5.1.96). Catalysed by succinylglutamate desuccinylase: astE (E3Z27_21710).

Polyamine biosynthesis, arginine => agmatine => putrescine => spermidine (module M00133, partly present):
1) L-Arginine => Agmatine. L-Arginine <=> Agmatine + CO2 (R00566, EC 4.1.1.19). Catalysed by arginine decarboxylase: speA (E3Z27_03175).
2) Agmatine => Putrescine. Reaction R01157. No gene is listed for this step.
3) New starting compound: S-Adenosyl-L-methionine => S-Adenosylmethioninamine. S-Adenosyl-L-methionine + H+ <=> S-Adenosylmethioninamine + CO2 (R00178, EC 4.1.1.50). Catalysed by S-adenosylmethionine decarboxylase: speD (E3Z27_25585).
4) S-Adenosylmethioninamine + Putrescine => Spermidine. S-Adenosylmethioninamine + Putrescine <=> 5'-Methylthioadenosine + Spermidine (R01920, EC 2.5.1.16). Catalysed by spermidine synthase: speE (E3Z27_08105).

GABA biosynthesis, prokaryotes, putrescine => GABA (module M00136, partly present):
1) Putrescine => gamma-L-Glutamylputrescine. Reaction R07414. No gene is listed for this step.
2) gamma-L-Glutamylputrescine => gamma-Glutamyl-gamma-aminobutyraldehyde. gamma-L-Glutamylputrescine + H2O + Oxygen <=> gamma-Glutamyl-gamma-aminobutyraldehyde + Ammonia + Hydrogen peroxide (R07415, EC 1.4.3.-). Catalysed by gamma-glutamylputrescine oxidase: E3Z27_10180, E3Z27_12180, E3Z27_18805, E3Z27_27440.
3) gamma-Glutamyl-gamma-aminobutyraldehyde => 4-(L-gamma-Glutamylamino)butanoate. gamma-Glutamyl-gamma-aminobutyraldehyde + NAD+ + H2O <=> 4-(L-gamma-Glutamylamino)butanoate + NADH + H+ (R07417, EC 1.2.1.99). Catalysed by 4-(gamma-glutamylamino)butanal dehydrogenase: E3Z27_11970, E3Z27_15630. Alternatively: gamma-Glutamyl-gamma-aminobutyraldehyde + NADP+ + H2O <=> 4-(L-gamma-Glutamylamino)butanoate + NADPH + H+ (R07418, EC 1.2.1.99). Catalysed by 4-(gamma-glutamylamino)butanal dehydrogenase: E3Z27_11970, E3Z27_15630.
4) 4-(L-gamma-Glutamylamino)butanoate => 4-Aminobutanoate. Reaction R07419. No gene is listed for this step.

GABA biosynthesis, eukaryotes, putrescine => GABA (module M00135, partly present):
1) Putrescine => N-Acetylputrescine. Reaction R01156. No gene is listed for this step.
2) N-Acetylputrescine => N4-Acetylaminobutanal. N-Acetylputrescine + H2O + Oxygen <=> N4-Acetylaminobutanal + Ammonia + Hydrogen peroxide (R04025, EC 1.4.3.4). Catalysed by monoamine oxidase: E3Z27_26430.
3) N4-Acetylaminobutanal => 4-Acetamidobutanoate. N4-Acetylaminobutanal + NAD+ + H2O <=> 4-Acetamidobutanoate + NADH + H+ (R05050, EC 1.2.1.3). Catalysed by aldehyde dehydrogenase (NAD+): E3Z27_14515, E3Z27_14815, E3Z27_17405.
4) 4-Acetamidobutanoate => 4-Aminobutanoate. Reaction R01987. No gene is listed for this step.

Further reactions:
(S)-1-Pyrroline-5-carboxylate <=> L-Proline. L-Proline + NAD+ <=> (S)-1-Pyrroline-5-carboxylate + NADH + H+ (R01248, EC 1.5.1.2). Catalysed by pyrroline-5-carboxylate reductase: E3Z27_17960, E3Z27_26610.
L-Ornithine => Putrescine. L-Ornithine <=> Putrescine + CO2 (R00670, EC 4.1.1.17). Catalysed by ornithine decarboxylase: E3Z27_03960.
4-Guanidinobutanamide => 4-Guanidinobutanoate. 4-Guanidinobutanamide + H2O <=> 4-Guanidinobutanoate + Ammonia (R03180, EC 3.5.1.4). Catalysed by amidase: E3Z27_12620, E3Z27_15560.
4-Guanidinobutanoate <=> 4-Aminobutanoate. 4-Guanidinobutanoate + H2O <=> 4-Aminobutanoate + Urea (R01990, EC 3.5.3.7). Catalysed by guanidinobutyrase: speB (E3Z27_07605).
L-Arginine => 5-Guanidino-2-oxopentanoate. L-Arginine + Pyruvate <=> 5-Guanidino-2-oxopentanoate + L-Alanine (R08197, EC 2.6.1.84). Catalysed by arginine:pyruvate transaminase: E3Z27_16900.
4-Guanidinobutanal => 4-Guanidinobutanoate. 4-Guanidinobutanal + NAD+ + H2O <=> 4-Guanidinobutanoate + NADH + H+ (R03177, EC 1.2.1.54). Catalysed by 4-guanidinobutyraldehyde dehydrogenase / NAD-dependent aldehyde dehydrogenase: E3Z27_27465.
Agmatine => N-Carbamoylputrescine. Agmatine + H2O <=> N-Carbamoylputrescine + Ammonia (R01416, EC 3.5.3.12). Catalysed by agmatine deiminase: aguA (E3Z27_01475).
N-Carbamoylputrescine => Putrescine. N-Carbamoylputrescine + H2O <=> Putrescine + CO2 + Ammonia (R01152, EC 3.5.1.53). Catalysed by N-carbamoylputrescine amidase: aguB (E3Z27_01470).
4-Aminobutyraldehyde => 4-Aminobutanoate. 4-Aminobutyraldehyde + NADP+ + H2O <=> 4-Aminobutanoate + NADPH + H+ (R01986, EC 1.2.1.3). Catalysed by aldehyde dehydrogenase (NAD+): E3Z27_14515, E3Z27_14815, E3Z27_17405.
4-Aminobutyraldehyde => 4-Aminobutanoate. 4-Aminobutyraldehyde + NAD+ + H2O <=> 4-Aminobutanoate + NADH + H+ (R02549, EC 1.2.1.19, 1.2.1.3, 1.2.1.-). Catalysed by aldehyde dehydrogenase (NAD+): E3Z27_14515, E3Z27_14815, E3Z27_17405; aminobutyraldehyde dehydrogenase: E3Z27_05285, E3Z27_05310, E3Z27_11125; 4-guanidinobutyraldehyde dehydrogenase / NAD-dependent aldehyde dehydrogenase: E3Z27_27465.
Putrescine => 4-Aminobutyraldehyde. Putrescine + 2-Oxoglutarate <=> 4-Aminobutyraldehyde + L-Glutamate (R01155, EC 2.6.1.82). Catalysed by putrescine aminotransferase: E3Z27_22275.
Putrescine => 4-Aminobutyraldehyde. Putrescine + Pyruvate <=> 4-Aminobutyraldehyde + L-Alanine (R08714, EC 2.6.1.113). Catalysed by putrescine---pyruvate transaminase: E3Z27_15620, E3Z27_26885.
Creatinine <=> Creatine. Creatinine + H2O <=> Creatine (R01884, EC 3.5.2.10). Catalysed by creatinine amidohydrolase: E3Z27_14520, E3Z27_14535.
Creatinine => N-Methylhydantoin. Creatinine + H2O <=> N-Methylhydantoin + Ammonia (R02922, EC 3.5.4.21). Catalysed by cytosine/creatinine deaminase: codA (E3Z27_19070).
L-Glutamate 5-semialdehyde => L-Glutamate. L-Glutamate 5-semialdehyde + NAD+ + H2O <=> L-Glutamate + NADH + H+ (R00245, EC 1.2.1.88). Catalysed by RHH-type transcriptional regulator, proline utilization regulon repressor / proline dehydrogenase / delta 1-pyrroline-5-carboxylate dehydrogenase: putA.
(S)-1-Pyrroline-5-carboxylate => L-Glutamate. (S)-1-Pyrroline-5-carboxylate + NAD+ + 2 H2O <=> L-Glutamate + NADH + H+ (R00707, EC 1.2.1.88). Catalysed by RHH-type transcriptional regulator, proline utilization regulon repressor / proline dehydrogenase / delta 1-pyrroline-5-carboxylate dehydrogenase: putA.
L-1-Pyrroline-3-hydroxy-5-carboxylate => Hydroxyproline. Hydroxyproline + NAD+ <=> L-1-Pyrroline-3-hydroxy-5-carboxylate + NADH + H+ (R03291, EC 1.5.1.2). Catalysed by pyrroline-5-carboxylate reductase: E3Z27_17960, E3Z27_26610.
L-1-Pyrroline-3-hydroxy-5-carboxylate => Hydroxyproline. Hydroxyproline + NADP+ <=> L-1-Pyrroline-3-hydroxy-5-carboxylate + NADPH + H+ (R03293, EC 1.5.1.2). Catalysed by pyrroline-5-carboxylate reductase: E3Z27_17960, E3Z27_26610.
L-4-Hydroxyglutamate semialdehyde => L-erythro-4-Hydroxyglutamate. L-erythro-4-Hydroxyglutamate + NADH + H+ <=> L-4-Hydroxyglutamate semialdehyde + NAD+ + H2O (R05051, EC 1.2.1.88). Catalysed by RHH-type transcriptional regulator, proline utilization regulon repressor / proline dehydrogenase / delta 1-pyrroline-5-carboxylate dehydrogenase: putA.
L-erythro-4-Hydroxyglutamate => (4R)-4-Hydroxy-2-oxoglutarate. L-erythro-4-Hydroxyglutamate + 2-Oxoglutarate <=> (4R)-4-Hydroxy-2-oxoglutarate + L-Glutamate (R05052, EC 2.6.1.1). Catalysed by aspartate aminotransferase: E3Z27_07725.
L-1-Pyrroline-3-hydroxy-5-carboxylate => L-erythro-4-Hydroxyglutamate. L-1-Pyrroline-3-hydroxy-5-carboxylate + NAD+ + 2 H2O <=> L-erythro-4-Hydroxyglutamate + NADH + H+ (R04444, EC 1.2.1.88). Catalysed by RHH-type transcriptional regulator, proline utilization regulon repressor / proline dehydrogenase / delta 1-pyrroline-5-carboxylate dehydrogenase: putA.
L-1-Pyrroline-3-hydroxy-5-carboxylate => L-erythro-4-Hydroxyglutamate. L-1-Pyrroline-3-hydroxy-5-carboxylate + NADP+ + 2 H2O <=> L-erythro-4-Hydroxyglutamate + NADPH + H+ (R04445, EC 1.2.1.88). Catalysed by RHH-type transcriptional regulator, proline utilization regulon repressor / proline dehydrogenase / delta 1-pyrroline-5-carboxylate dehydrogenase: putA.
Peptide => L-Proline. Peptide + H2O <=> L-Proline + Peptide (R00135, EC 3.4.11.5). Catalysed by proline iminopeptidase: pip (E3Z27_01865).
trans-3-Hydroxy-L-proline => 1-Pyrroline-2-carboxylate. trans-3-Hydroxy-L-proline <=> 1-Pyrroline-2-carboxylate + H2O (R04374, EC 4.2.1.77). Catalysed by trans-L-3-hydroxyproline dehydratase: E3Z27_15380.
cis-3-Hydroxy-L-proline => 1-Pyrroline-2-carboxylate. cis-3-Hydroxy-L-proline <=> 1-Pyrroline-2-carboxylate + H2O (R11625, EC 4.2.1.171). Catalysed by cis-L-3-hydroxyproline dehydratase: E3Z27_15360.

Compounds on the reference map, across all species:
Peptide; S-Adenosyl-L-methionine; Pyruvate; L-Glutamate; Glyoxylate; L-Arginine; L-Ornithine; Urea; Putrescine; L-Proline; Agmatine; Sarcosine; p-Coumaroyl-CoA; Creatine; Spermidine; 4-Aminobutanoate; Feruloyl-CoA; 5-Aminopentanoate; N-Carbamoylputrescine; L-Aspartate 4-semialdehyde; Nitric oxide; 4-Aminobutyraldehyde; Guanidinoacetate; Spermine; D-Proline; Creatinine; Homocarnosine; 1,3-Diaminopropane; 4-Guanidinobutanoate; N-Carbamoylsarcosine; 5-Amino-2-oxopentanoic acid; S-Adenosylmethioninamine; Hydroxyproline; L-Glutamate 5-semialdehyde; N-Acetyl-L-glutamate 5-semialdehyde; Nopaline; Phosphocreatine; N-Methylhydantoin; 4-Guanidinobutanal; N-Acetylputrescine; 4-Acetamidobutanoate; 4-Guanidinobutanamide; Phosphoguanidinoacetate; L-Glutamyl 5-phosphate; N2-Succinyl-L-arginine; Norspermidine; N2-Succinyl-L-ornithine; 1-Pyrroline-2-carboxylate; 5-Guanidino-2-oxopentanoate; (S)-1-Pyrroline-5-carboxylate; Octopine; L-1-Pyrroline-3-hydroxy-5-carboxylate; trans-3-Hydroxy-L-proline; N-Succinyl-L-glutamate; N-Succinyl-L-glutamate 5-semialdehyde; N(omega)-Hydroxyarginine; N4-Acetylaminobutanal; L-4-Hydroxyglutamate semialdehyde; L-Arginine phosphate; (4R)-4-Hydroxy-2-oxoglutarate; L-erythro-4-Hydroxyglutamate; Feruloylputrescine; gamma-L-Glutamylputrescine; gamma-Glutamyl-gamma-aminobutyraldehyde; 4-(L-gamma-Glutamylamino)butanoate; Carboxyspermidine; Carboxynorspermidine; p-Coumaroylputrescine; cis-3-Hydroxy-L-proline

Modules complete in this genome:
Proline biosynthesis, glutamate => proline (M00015)
Proline degradation, proline => glutamate (M00970)

Related pathways:
Citrate cycle (TCA cycle); Arginine biosynthesis; Alanine, aspartate and glutamate metabolism; Glycine, serine and threonine metabolism; Cysteine and methionine metabolism; Lysine degradation; beta-Alanine metabolism; D-Amino acid metabolism; Glutathione metabolism; Glyoxylate and dicarboxylate metabolism; Butanoate metabolism; Pantothenate and CoA biosynthesis
